RNA processing > organelle machinery > RNA modification > tRNA maturation > GTPase (TrmE)
Oryza sativa Japonica Group, MapMan bin assignment (MapMan store resource 541)

Identifier: 16.6.2.1.2
Parent bin: RNA processing > organelle machinery > RNA modification > tRNA maturation

Genes assigned to this bin (1):
- LOC4345533 (uncharacterized LOC4345533)
